Organism: Lolium perenne
Source: MapMan bin assignment (PLAZA 5.0)

Genes assigned to this bin (2):
- V3.Lp_chr5_0G17502
- V3.Lp_chr7_0.1G4418

MapMan bin: Protein homeostasis > ubiquitin-proteasome system > 26S proteasome > 20S core particle > alpha-type components > component alpha type-4
Identifier: 19.2.5.1.1.4
Parent bin: Protein homeostasis > ubiquitin-proteasome system > 26S proteasome > 20S core particle > alpha-type components
